EMBL GEMs Acidovorax konjaci DSM 7481: Polyprenyl Metabolism
Organism: Acidovorax konjaci DSM 7481
3 reactions and 2 genes.
The model file names no subsystems; reactions are grouped by the subsystem or pathway that their identifiers have in BiGG, VMH, KEGG or MetaCyc, so a group may be only a fragment of its pathway.

reaction | equation | compartment | EC | gene rule | PMID
DPPS: Decaprenyl synthase | Farnesyl diphosphate + 7 Isopentenyl diphosphate → 7 Diphosphate + All trans Decaprenyl diphosphate | cytosol | 2.5.1.91 | WP_092953827.1 | -
UDPDPS: Undecaprenyl-diphosphate synthase | Isopentenyl diphosphate + All trans Decaprenyl diphosphate → Diphosphate + Undecaprenyl diphosphate | cytosol | - | WP_092953827.1 | -
MECDPDH: 2C-methyl-D-erythritol 2,4 cyclodiphosphate dehydratase | 2-C-methyl-D-erythritol 2,4-cyclodiphosphate + H+ → 1-hydroxy-2-methyl-2-(E)-butenyl 4-diphosphate + H2O | cytosol | - | WP_092949458.1 | -